Phenylacetate degradation in Phytoactinopolyspora halophila

Class: Aromatic compound metabolism. Proteins placed by automatic annotation (unreviewed entries).

Member: phenylacetate--CoA ligase (EC 6.2.1.30). Genes: paaF (DPM12_09015, A0A329QVQ0)
  2-phenylacetate + ATP + CoA = phenylacetyl-CoA + AMP + diphosphate [RHEA:20956]
